Organism: Manihot esculenta
Source: MapMan bin assignment (MapMan store resource 540)

Choline monooxygenase (1):
- LOC110618115 (choline monooxygenase, chloroplastic)

Betaine-aldehyde dehydrogenase (1):
- LOC110617997 (betaine aldehyde dehydrogenase 1, chloroplastic)

MapMan bin: Secondary metabolism > betaines > glycinebetaine biosynthesis
Identifier: 9.3.1
Parent bin: Secondary metabolism > betaines
Child terms with annotated genes: Secondary metabolism > betaines > glycinebetaine biosynthesis > choline monooxygenase (1); Secondary metabolism > betaines > glycinebetaine biosynthesis > betaine-aldehyde dehydrogenase (1)
